Organism: Streptomyces calidiresistens. Proteins placed by automatic annotation (unreviewed entries).

Member: cytochrome-c oxidase (EC 7.1.1.9). Genes: ctaD (FOE67_11830, A0A7W3XWW2), ctaD (FOE67_17075, A0A7W3XXQ4)
  4 Fe(II)-[cytochrome c] + O2 + 8 H(+)(in) = 4 Fe(III)-[cytochrome c] + 2 H2O + 4 H(+)(out) [RHEA:11436]

Pathway: oxidative phosphorylation (energy metabolism) in Streptomyces calidiresistens.
